One subsystem of EMBL GEMs Colwellia piezophila ATCC BAA 637, a genome-scale metabolic model of Colwellia piezophila ATCC BAA 637: 7 reactions and 2 genes.
The model file names no subsystems; reactions are grouped by the subsystem or pathway that their identifiers have in BiGG, VMH, KEGG or MetaCyc, so a group may be only a fragment of its pathway.

1. 4 hydroxyphenylacetate 3 monooxygenase nadh, EC 1.14.14.9
   H+ + NADH + O2 + 4-Hydroxyphenylacetate → H2O + NAD+ + 3-4-Dihydroxyphenylacetate  (cytosol)

2. 3 4 dihydroxyphenylacetate 2 3 dioxygenase, EC 1.13.11.15
   O2 + 3-4-Dihydroxyphenylacetate → H+ + 2-Hydroxy-5-carboxymethylmuconate-Semialdehyde  (cytosol)

3. 4 carboxy 2 hydroxymuconate 6 semialdehyde dehydrogenase, EC 1.2.1.60
   H2O + NAD+ + 2-Hydroxy-5-carboxymethylmuconate-Semialdehyde → 2 H+ + NADH + 5-Carboxymethyl-2-hydroxymuconate  (cytosol)
   Genes: WP_019026964.1

4. 5 carboxymethyl 2 hydroxymuconate delta isomerase, EC 5.3.3.10
   5-Carboxymethyl-2-hydroxymuconate → 5-Carboxy-2-oxohept-3-enedioate  (cytosol)

5. 5 carboxy 2 oxohept 3 enedioate decarboxylation
   H+ + 5-Carboxy-2-oxohept-3-enedioate → CO2 + 2-Hydroxyhepta-2-4-dienedioate  (cytosol)
   Genes: WP_019026064.1

6. 2hh24dd hydratase
   H2O + 2-Hydroxyhepta-2-4-dienedioate → 4-Hydroxy-2-ketopimelate  (cytosol)

7. 4h2kpi Lyase, EC 4.1.2.52
   4-Hydroxy-2-ketopimelate → Pyruvate + Succinic semialdehyde  (cytosol)

Genes: WP_019026964.1, WP_019026064.1

Subsystem: 4 hydroxyphenylacetate catabolism